L-kynurenine degradation in Claviceps africana

Class: Amino-acid degradation. Proteins placed by automatic annotation (unreviewed entries).

Sub-pathway: L-alanine and anthranilate from L-kynurenine
Step 1 of 1: kynureninase (EC 3.7.1.3). Genes: KYN1 (E4U42_004675, A0A8K0JE56)
  3-hydroxy-L-kynurenine + H2O = 3-hydroxyanthranilate + L-alanine + H(+) [RHEA:25143]
  L-kynurenine + H2O = anthranilate + L-alanine + H(+) [RHEA:16813]
